Organism: Mangrovimicrobium sediminis. Proteins placed by automatic annotation (unreviewed entries).

Member: 5-amino-6-(D-ribitylamino)uracil--L-tyrosine 4-hydroxyphenyl transferase (EC 2.5.1.147); 7,8-didemethyl-8-hydroxy-5-deazariboflavin synthase (EC 4.3.1.32). Genes: cofH (E4634_05010, A0A4Z0M4Y6)
  5-amino-6-(D-ribitylamino)uracil + L-tyrosine + S-adenosyl-L-methionine = 5-amino-5-(4-hydroxybenzyl)-6-(D-ribitylimino)-5,6-dihydrouracil + 2-iminoacetate + 5'-deoxyadenosine + L-methionine + H(+) [RHEA:55200]
  5-amino-5-(4-hydroxybenzyl)-6-(D-ribitylimino)-5,6-dihydrouracil + S-adenosyl-L-methionine = 7,8-didemethyl-8-hydroxy-5-deazariboflavin + 5'-deoxyadenosine + L-methionine + NH4(+) + H(+) [RHEA:55204]

Pathway: coenzyme F0 biosynthesis (cofactor biosynthesis) in Mangrovimicrobium sediminis.
